NAD(+) biosynthesis in Xenorhabdus stockiae

Class: Cofactor biosynthesis. Proteins placed by automatic annotation (unreviewed entries).

Sub-pathway: nicotinate D-ribonucleotide from nicotinate
Step 1 of 1: nicotinate phosphoribosyltransferase (EC 6.3.4.21). Genes: pncB (Xsto_00524, A0A2D0KV04)
  5-phospho-alpha-D-ribose 1-diphosphate + nicotinate + ATP + H2O = nicotinate beta-D-ribonucleotide + ADP + phosphate + diphosphate [RHEA:36163]

Sub-pathway: deamido-NAD(+) from nicotinate D-ribonucleotide
Step 1 of 1: nicotinate-nucleotide adenylyltransferase (EC 2.7.7.18). Genes: nadD (Xsto_01635, A0A2D0KR34)
  nicotinate beta-D-ribonucleotide + ATP + H(+) = deamido-NAD(+) + diphosphate [RHEA:22860]

Sub-pathway: NAD(+) from deamido-NAD(+) (L-Gln route)
Step 1 of 1: NAD(+) synthase (glutamine-hydrolyzing) (EC 6.3.5.1). Genes: nadE (Xsto_02931, A0A2D0KMI5)
  deamido-NAD(+) + L-glutamine + ATP + H2O = L-glutamate + AMP + diphosphate + NAD(+) + H(+) [RHEA:24384]
